# Vitamin B6 metabolism - Pseudomonas orientalis
KEGG pathway poi00750
Organism: Pseudomonas orientalis (Prokaryotes > Bacteria > other Gammaproteobacteria > Pseudomonas)
Projected from a reference pathway through KEGG orthologs, so not all of it need apply to this organism.
Only part of this genome's gene assignments is listed here.
Class: Metabolism > Metabolism of cofactors and vitamins

[Reactions]
  O-Phospho-4-hydroxy-L-threonine => 4-Hydroxy-L-threonine. O-Phospho-4-hydroxy-L-threonine + H2O <=> 4-Hydroxy-L-threonine + Orthophosphate (R05086, EC 4.2.3.1). Catalysed by threonine synthase: BOP93_21015.
  Pyridoxal => Pyridoxal phosphate. ATP + Pyridoxal <=> ADP + Pyridoxal phosphate (R00174, EC 2.7.1.35). Catalysed by pyridoxine kinase: BOP93_26085.
  Pyridoxine => Pyridoxine phosphate. ATP + Pyridoxine <=> ADP + Pyridoxine phosphate (R01909, EC 2.7.1.35). Catalysed by pyridoxine kinase: BOP93_26085.
  Pyridoxamine => Pyridoxamine phosphate. ATP + Pyridoxamine <=> ADP + Pyridoxamine phosphate (R02493, EC 2.7.1.35). Catalysed by pyridoxine kinase: BOP93_26085.
